# Carbohydrate metabolism > nucleotide sugar biosynthesis > UDP-N-acetylglucosamine biosynthesis > de novo biosynthesis

Organism: Vaccinium macrocarpon
Source: MapMan bin assignment (PLAZA 5.0)

Carbohydrate metabolism > nucleotide sugar biosynthesis > UDP-N-acetylglucosamine biosynthesis > de novo biosynthesis > glutamine:fructose-6-phosphate amidotransferase (1):
vmacro13696

Carbohydrate metabolism > nucleotide sugar biosynthesis > UDP-N-acetylglucosamine biosynthesis > de novo biosynthesis > N-acetylglucosamine-phosphate mutase (2):
- vmacro00352
- vmacro21668

Identifier: 3.13.9.1
Parent bin: Carbohydrate metabolism > nucleotide sugar biosynthesis > UDP-N-acetylglucosamine biosynthesis
Child terms with annotated genes: Carbohydrate metabolism > nucleotide sugar biosynthesis > UDP-N-acetylglucosamine biosynthesis > de novo biosynthesis > glutamine:fructose-6-phosphate amidotransferase (1); Carbohydrate metabolism > nucleotide sugar biosynthesis > UDP-N-acetylglucosamine biosynthesis > de novo biosynthesis > N-acetylglucosamine-phosphate mutase (2)
